L-phenylalanine degradation in Blastomonas natatoria

Class: Amino-acid degradation. Proteins placed by automatic annotation (unreviewed entries).

Sub-pathway: acetoacetate and fumarate from L-phenylalanine
Step 1 of 6: phenylalanine 4-monooxygenase (EC 1.14.16.1). Genes: C7451_101503 (A0A2V3VHB3)
  (6R)-L-erythro-5,6,7,8-tetrahydrobiopterin + L-phenylalanine + O2 = (4aS,6R)-4a-hydroxy-L-erythro-5,6,7,8-tetrahydrobiopterin + L-tyrosine [RHEA:20273]
